A KEGG organism pathway
Organism: Sphingobacterium cellulitidis (Prokaryotes > Bacteria > Bacteroidota > Sphingobacterium)
The steps and any description are KEGG's general ones. This genome's genes are matched to them by orthology.
Only part of this genome's gene assignments is listed here.

Reactions:
* Acetate <=> Acetyl-CoA. ATP + Acetate + CoA <=> AMP + Diphosphate + Acetyl-CoA (R00235, EC 6.2.1.1). Catalysed by acetyl-CoA synthetase: acs (ACF3OC_02160).

Name of this pathway: Methane metabolism - Sphingobacterium cellulitidis
KEGG pathway scel00680
Class: Metabolism > Energy metabolism

Methane is metabolized principally by methanotrophs and methanogens in the global carbon cycle. Methanotrophs consume methane as the only source of carbon, while methanogens produce methane as a metabolic byproduct. Methylotrophs, which are microorganisms that can obtain energy for growth by oxidizing one-carbon compounds, such as methanol and methane, are situated between methanotrophs and methanogens. Methanogens can obtain energy for growth by converting a limited number of substrates to methane under anaerobic conditions. Three types of methanogenic pathways are known: CO2 to methane, methanol to methane, and acetate to methane. Methanogens use 2-mercaptoethanesulfonate (CoM; coenzyme M) as the terminal methyl carrier in methanogenesis and have four enzymes for CoM biosynthesis. Coenzyme B-Coenzyme M heterodisulfide reductase (Hdr), requiring for the final reaction steps of methanogenic pathway, is divided into two types: cytoplasmic HdrABC in most methanogens and membrane-bound HdrED in Methanosarcina species. In methanotrophs and methyltrophs methane is oxidized to form formaldehyde, which is at the diverging point for further oxidation to CO2 for energy source and assimilation for biosynthesis. There are three pathways that convert formaldehyde to C2 or C3 compounds: serine pathway, ribulose monophosphate pathway, and xylulose monophosphate pathway. The first two pathways are found in prokaryotes and the third is found in yeast. As a special case of methylotrophs, various amines can be used as carbon sources in trimethylamine metabolism.
